Chlorophyll degradation in Castanea mollissima

Class: Porphyrin-containing compound metabolism. Proteins placed by automatic annotation (unreviewed entries).

Member: chlorophyllase (EC 3.1.1.14). Genes: CMV_026864 (A0A8J4QB83), CMV_001497 (A0A8J4RRF5)
  a chlorophyll + H2O = a chlorophyllide + phytol + H(+) [RHEA:19605]
Other members. Genes: CMV_023987 (A0A8J4QF24)
